One subsystem of EMBL GEMs Salegentibacter flavus DSM 17794, a genome-scale metabolic model of Salegentibacter flavus DSM 17794: 3 reactions and 3 genes.
The model file names no subsystems; reactions are grouped by the subsystem or pathway that their identifiers have in BiGG, VMH, KEGG or MetaCyc, so a group may be only a fragment of its pathway.

reaction | equation | compartment | EC | gene rule | PMID
Deoxycytidine kinase | ATP + Deoxycytidine => ADP + DCMP + H+ | cytosol | 2.7.1.145, 2.7.1.213, 2.7.1.74 | WP_093406704.1 | -
Deoxyinosine kinase | ATP + Deoxyinosine => ADP + DIMP | cytosol | - | WP_093409528.1 | -
Phosphoribosylaminoimidazole synthetase | ATP + 2-(Formamido)-N1-(5-phospho-D-ribosyl)acetamidine => ADP + 5-amino-1-(5-phospho-D-ribosyl)imidazole + H+ + Phosphate | cytosol | 6.3.3.1 | WP_093407326.1 | -

Subsystem: Nucleotides and nucleic acids